Clusters of the STRING functional association network
Organism: Streptomyces griseus

Mixed, incl. Domain of unknown function DUF1524, and Dipeptidyl peptidase IV (DPP IV) N-terminal region: GCA_001715295_00287, GCA_001715295_02765, GCA_001715295_04753, GCA_001715295_04773, GCA_001715295_04774
Mixed, incl. Ribonuclease H superfamily, and DNA polymerase III beta subunit: recQ_2, pcrA_4, topA, polC, polA_1, GCA_001715295_04874, GCA_001715295_05563, sbcD
Mostly uncharacterized, incl. Viral process, and N-acetylmuramoyl-L-alanine amidase domain: GCA_001715295_02313, GCA_001715295_02314, GCA_001715295_02315, GCA_001715295_02316, GCA_001715295_02317, GCA_001715295_02318, GCA_001715295_02319, GCA_001715295_02320, GCA_001715295_02321, GCA_001715295_02322, GCA_001715295_02323, GCA_001715295_02324, GCA_001715295_02325, GCA_001715295_02326, GCA_001715295_02327, GCA_001715295_02328, GCA_001715295_02329
Mostly uncharacterized, incl. Viral process, and N-acetylmuramoyl-L-alanine amidase domain: GCA_001715295_02318, GCA_001715295_02319, GCA_001715295_02320, GCA_001715295_02321, GCA_001715295_02322, GCA_001715295_02323, GCA_001715295_02324, GCA_001715295_02325, GCA_001715295_02326, GCA_001715295_02327, GCA_001715295_02328, GCA_001715295_02329
Mixed, incl. Viral process, and Alkaline phosphatase activity: GCA_001715295_02320, GCA_001715295_02321, GCA_001715295_02322, GCA_001715295_02323, GCA_001715295_02324, GCA_001715295_02325
Uncharacterized: GCA_001715295_02313, GCA_001715295_02314, GCA_001715295_02315, GCA_001715295_02316, GCA_001715295_02317
Mixed, incl. Amino sugar biosynthetic process: GCA_001715295_00134, GCA_001715295_00135, GCA_001715295_00136, GCA_001715295_00137, GCA_001715295_00138
Mixed, incl. Tyrosine metabolism, and Coenzyme A transferase: GCA_001715295_00174, GCA_001715295_00330, GCA_001715295_00331, GCA_001715295_00441, catJ_1, catI, benM_1, GCA_001715295_00647, yqjI_2, adhT_2, yjjG, ycgM, GCA_001715295_01505, GCA_001715295_01539, GCA_001715295_01542, rocA1, fadM, GCA_001715295_01545, GCA_001715295_01546, GCA_001715295_02388, GCA_001715295_02543, hpd, GCA_001715295_04698, GCA_001715295_04699, lutR_7, gntK, gntT, GCA_001715295_04729, GCA_001715295_04730, GCA_001715295_04731, GCA_001715295_04732, GCA_001715295_04733, GCA_001715295_04734, hmgA, GCA_001715295_04857, GCA_001715295_04858, GCA_001715295_04859, GCA_001715295_04860, GCA_001715295_05290, fes_1, GCA_001715295_05328, GCA_001715295_05490, GCA_001715295_05491, gabD, GCA_001715295_05493, GCA_001715295_05494, czcO_1
Mixed, incl. Tyrosine metabolism, and Coenzyme A transferase: GCA_001715295_00174, GCA_001715295_00330, GCA_001715295_00331, GCA_001715295_00441, catJ_1, catI, benM_1, GCA_001715295_00647, yqjI_2, adhT_2, yjjG, ycgM, GCA_001715295_01505, GCA_001715295_02388, GCA_001715295_02543, hpd, GCA_001715295_04698, GCA_001715295_04699, lutR_7, gntK, gntT, GCA_001715295_04729, GCA_001715295_04730, GCA_001715295_04731, GCA_001715295_04732, GCA_001715295_04733, GCA_001715295_04734, hmgA, GCA_001715295_04857, GCA_001715295_04858, GCA_001715295_04859, GCA_001715295_04860, GCA_001715295_05290, fes_1, GCA_001715295_05328, GCA_001715295_05490, GCA_001715295_05491, gabD, GCA_001715295_05493, GCA_001715295_05494, czcO_1
Mixed, incl. Styrene degradation, and Coenzyme A transferase: GCA_001715295_00330, GCA_001715295_00331, GCA_001715295_00441, catJ_1, catI, benM_1, GCA_001715295_00647, yjjG, ycgM, GCA_001715295_01505, GCA_001715295_02388, hpd, GCA_001715295_04729, GCA_001715295_04730, GCA_001715295_04731, GCA_001715295_04732, GCA_001715295_04733, GCA_001715295_04734, hmgA, GCA_001715295_04857, GCA_001715295_04858, GCA_001715295_04859, GCA_001715295_04860
Styrene degradation, and Coenzyme A transferase: GCA_001715295_00441, catJ_1, catI, benM_1, GCA_001715295_00647, GCA_001715295_02388, hpd, hmgA, GCA_001715295_04857, GCA_001715295_04858, GCA_001715295_04859, GCA_001715295_04860
Tyrosine catabolic process, and Fumarylacetoacetase N-terminal: GCA_001715295_02388, hpd, hmgA, GCA_001715295_04857, GCA_001715295_04858
Coenzyme A transferase: catJ_1, catI, benM_1, GCA_001715295_04859, GCA_001715295_04860
Mixed, incl. Chloroalkane and chloroalkene degradation, and Citrate transporter: GCA_001715295_04729, GCA_001715295_04730, GCA_001715295_04731, GCA_001715295_04732, GCA_001715295_04733, GCA_001715295_04734
Mixed, incl. Cellular response to aldehyde, and Alcohol dehydrogenase GroES-like domain: GCA_001715295_00174, yqjI_2, adhT_2, GCA_001715295_02543, GCA_001715295_04698, GCA_001715295_04699, lutR_7, gntK, gntT, GCA_001715295_05290, fes_1, GCA_001715295_05328, GCA_001715295_05490, GCA_001715295_05491, gabD, GCA_001715295_05493, GCA_001715295_05494, czcO_1
Mixed, incl. Pentose shunt, and Shikimate kinase: yqjI_2, GCA_001715295_04698, GCA_001715295_04699, lutR_7, gntK, gntT
Mixed, incl. Pyridine nucleotide-disulphide oxidoreductase, and Cellular response to aldehyde: GCA_001715295_05490, GCA_001715295_05491, gabD, GCA_001715295_05493, GCA_001715295_05494, czcO_1
Mixed, incl. FAD-linked oxidoreductase-like, and Bacterial regulatory protein, Fis family: GCA_001715295_01539, GCA_001715295_01542, rocA1, fadM, GCA_001715295_01545, GCA_001715295_01546
Mixed, incl. AMP-binding enzyme, C-terminal domain, and Sodium/solute symporter: GCA_001715295_00494, acsA_2, fadK_1, aceB, GCA_001715295_00522, mutM_3, lytR, GCA_001715295_01057, actP_2, yehU, GCA_001715295_03435, actP_1, GCA_001715295_04403, acsA_1, yicI, GCA_001715295_04406, vanX, GCA_001715295_04408
Mixed, incl. Sodium/solute symporter, and AMP-binding enzyme, C-terminal domain: GCA_001715295_00494, acsA_2, fadK_1, aceB, GCA_001715295_00522, mutM_3, lytR, GCA_001715295_01057, actP_2, yehU, GCA_001715295_03435, actP_1
Mixed, incl. Amidohydrolase, and Sodium/solute symporter: mutM_3, lytR, GCA_001715295_01057, actP_2, yehU
Glyoxylate cycle, and AMP-binding enzyme, C-terminal domain: GCA_001715295_00494, acsA_2, fadK_1, aceB, GCA_001715295_00522
Mixed, incl. Dipeptidase activity, and Acetyl-coenzyme A synthetase N-terminus: GCA_001715295_04403, acsA_1, yicI, GCA_001715295_04406, vanX, GCA_001715295_04408
Mostly uncharacterized, incl. Rhodanese Homology Domain, and Peptidase family S58: GCA_001715295_00189, GCA_001715295_00216, GCA_001715295_00217, GCA_001715295_00218, GCA_001715295_00219, GCA_001715295_00220, GCA_001715295_00301, GCA_001715295_00545, arsC, GCA_001715295_00566, GCA_001715295_00567, GCA_001715295_00568, GCA_001715295_00569, GCA_001715295_00570, ygaP_1, GCA_001715295_01189, GCA_001715295_01271, truA, GCA_001715295_02303, GCA_001715295_03752, GCA_001715295_03753, GCA_001715295_03811, GCA_001715295_04631, GCA_001715295_04957, GCA_001715295_04958, GCA_001715295_05314, GCA_001715295_05315, GCA_001715295_05329, GCA_001715295_05335, GCA_001715295_05336, GCA_001715295_05337, baeB_2, GCA_001715295_05339, GCA_001715295_05340, GCA_001715295_05341, GCA_001715295_05816, GCA_001715295_05817, GCA_001715295_05821
Mixed, incl. Rhodanese Homology Domain, and Metal-sensitive transcriptional repressor: GCA_001715295_00189, GCA_001715295_00216, GCA_001715295_00217, GCA_001715295_00218, GCA_001715295_00219, GCA_001715295_00220, GCA_001715295_00301, GCA_001715295_00545, arsC, GCA_001715295_00566, GCA_001715295_00567, GCA_001715295_00568, GCA_001715295_00569, GCA_001715295_00570, ygaP_1, GCA_001715295_01189, truA, GCA_001715295_03752, GCA_001715295_03753, GCA_001715295_03811, GCA_001715295_05314, GCA_001715295_05315, GCA_001715295_05335, GCA_001715295_05336, GCA_001715295_05337, baeB_2, GCA_001715295_05339, GCA_001715295_05340, GCA_001715295_05341, GCA_001715295_05821
Mixed, incl. Rhodanese Homology Domain, and Metal-sensitive transcriptional repressor: GCA_001715295_00216, GCA_001715295_00217, GCA_001715295_00218, GCA_001715295_00219, GCA_001715295_00220, arsC, GCA_001715295_00566, GCA_001715295_00567, GCA_001715295_00568, GCA_001715295_00569, GCA_001715295_00570, ygaP_1, GCA_001715295_01189, truA, GCA_001715295_03811, GCA_001715295_05335, GCA_001715295_05336, GCA_001715295_05337, baeB_2, GCA_001715295_05339, GCA_001715295_05340, GCA_001715295_05341, GCA_001715295_05821
Mixed, incl. Rhodanese Homology Domain, and Sulfite exporter TauE/SafE: GCA_001715295_00216, GCA_001715295_00217, GCA_001715295_00218, truA, GCA_001715295_03811, GCA_001715295_05335, GCA_001715295_05336, GCA_001715295_05337, baeB_2, GCA_001715295_05339, GCA_001715295_05340, GCA_001715295_05341
Mixed, incl. Sulfur dioxygenase activity, and tRNA pseudouridine synthesis: GCA_001715295_00216, GCA_001715295_00217, GCA_001715295_00218, truA, GCA_001715295_03811, baeB_2
Mixed, incl. Sodium Bile acid symporter family, and Blockage of phagosome acidification: arsC, GCA_001715295_00566, GCA_001715295_00567, GCA_001715295_00568, GCA_001715295_00569, GCA_001715295_00570, GCA_001715295_05821
Mixed, incl. BON domain, and Protoporphyrinogen oxidase activity: GCA_001715295_00189, GCA_001715295_00301, GCA_001715295_00545, GCA_001715295_05314, GCA_001715295_05315
Mixed, incl. Peptidase family S58 , and Bacterial low temperature requirement A protein (LtrA): GCA_001715295_01271, GCA_001715295_02303, GCA_001715295_04631, GCA_001715295_04957, GCA_001715295_04958, GCA_001715295_05329, GCA_001715295_05816, GCA_001715295_05817
Mixed, incl. FecCD transport family, and FtsX-like permease family: lolD_7, GCA_001715295_01266, GCA_001715295_01267, GCA_001715295_01268, GCA_001715295_02212, yjhP_1, GCA_001715295_02214, yfiZ_5, yfhA_6, yusV_14, GCA_001715295_03473, GCA_001715295_03474, yusV_4, GCA_001715295_03566, yfiY_4, glbO, GCA_001715295_04110, GCA_001715295_04111, lolD_2, GCA_001715295_04311, GCA_001715295_04312, GCA_001715295_04313, GCA_001715295_04314, GCA_001715295_04315, GCA_001715295_04316, GCA_001715295_04828, GCA_001715295_04829, GCA_001715295_04888, GCA_001715295_04889, GCA_001715295_04890, GCA_001715295_04891, yusV_10, GCA_001715295_05221, GCA_001715295_05222, GCA_001715295_05223, GCA_001715295_05224, GCA_001715295_05225, GCA_001715295_05227, GCA_001715295_05228, GCA_001715295_05229, GCA_001715295_05230, GCA_001715295_05296, yusV_11, yfhA_4, fepD_4, macB_4, GCA_001715295_05712, macB_2, macB_11
Mixed, incl. FecCD transport family, and FtsX-like permease family: lolD_7, GCA_001715295_01266, GCA_001715295_01267, GCA_001715295_01268, GCA_001715295_02212, yjhP_1, GCA_001715295_02214, yfiZ_5, yfhA_6, yusV_14, GCA_001715295_03473, GCA_001715295_03474, yusV_4, GCA_001715295_03566, yfiY_4, glbO, GCA_001715295_04110, GCA_001715295_04111, lolD_2, GCA_001715295_04311, GCA_001715295_04312, GCA_001715295_04313, GCA_001715295_04314, GCA_001715295_04315, GCA_001715295_04316, GCA_001715295_04828, GCA_001715295_04829, GCA_001715295_04888, GCA_001715295_04889, GCA_001715295_04890, GCA_001715295_04891, yusV_10, GCA_001715295_05221, GCA_001715295_05222, GCA_001715295_05229, GCA_001715295_05296, yusV_11, yfhA_4, fepD_4, macB_4, GCA_001715295_05712, macB_2, macB_11
FecCD transport family, and Periplasmic binding protein: GCA_001715295_01266, GCA_001715295_01267, GCA_001715295_01268, yfiZ_5, yfhA_6, yusV_14, GCA_001715295_03473, GCA_001715295_03474, yusV_4, yfiY_4, yusV_10, GCA_001715295_05221, GCA_001715295_05222, GCA_001715295_05229, GCA_001715295_05296, yusV_11, yfhA_4, fepD_4
Mixed, incl. Periplasmic binding protein, and ABC transporter, permease protein, BtuC-like: GCA_001715295_01266, GCA_001715295_01267, GCA_001715295_01268, yusV_10, GCA_001715295_05221, GCA_001715295_05222, GCA_001715295_05229
ABC transporter, permease protein, BtuC-like, and Periplasmic binding protein: yfiZ_5, yfhA_6, yusV_14, yfiY_4, GCA_001715295_05296, yusV_11, yfhA_4, fepD_4
Mixed, incl. FtsX-like permease family, and MacB, ATP-binding domain: lolD_7, glbO, GCA_001715295_04110, GCA_001715295_04111, lolD_2, GCA_001715295_04311, GCA_001715295_04312, GCA_001715295_04313, GCA_001715295_04314, GCA_001715295_04315, GCA_001715295_04316, GCA_001715295_04828, GCA_001715295_04829, macB_4, GCA_001715295_05712, macB_2, macB_11
MacB, ATP-binding domain, and FtsX-like permease family: lolD_7, glbO, GCA_001715295_04110, GCA_001715295_04111, lolD_2, GCA_001715295_04828, GCA_001715295_04829, macB_4, GCA_001715295_05712, macB_2, macB_11
MacB-like periplasmic core domain, and MacB, ATP-binding domain: GCA_001715295_04828, GCA_001715295_04829, macB_4, GCA_001715295_05712, macB_2, macB_11
MacB, ATP-binding domain, and Globin/Protoglobin: lolD_7, glbO, GCA_001715295_04110, GCA_001715295_04111, lolD_2
